Organism: Hypericibacter terrae. Proteins placed by automatic annotation (unreviewed entries).

Sub-pathway: 2-amino-4-hydroxy-6-hydroxymethyl-7,8-dihydropteridine diphosphate from 7,8-dihydroneopterin triphosphate
Step 3 of 4: dihydroneopterin aldolase (EC 4.1.2.25). Genes: FRZ44_09870 (A0A5J6MHE1)
  7,8-dihydroneopterin = 6-hydroxymethyl-7,8-dihydropterin + glycolaldehyde [RHEA:10540]

Sub-pathway: 7,8-dihydrofolate from 2-amino-4-hydroxy-6-hydroxymethyl-7,8-dihydropteridine diphosphate and 4-aminobenzoate
Step 2 of 2: tetrahydrofolate synthase (EC 6.3.2.17). Genes: folC (FRZ44_01680, A0A5J6MC98)
  (6S)-5,6,7,8-tetrahydrofolyl-(gamma-L-Glu)(n) + L-glutamate + ATP = (6S)-5,6,7,8-tetrahydrofolyl-(gamma-L-Glu)(n+1) + ADP + phosphate + H(+) [RHEA:10580]

Not placed at a step:
Other members. Genes: FRZ44_20190 (A0A5J6MGW1)

Pathway: tetrahydrofolate biosynthesis (cofactor biosynthesis) in Hypericibacter terrae.
